FMN biosynthesis in Deinococcus irradiatisoli

Class: Cofactor biosynthesis. Proteins placed by automatic annotation (unreviewed entries).

Sub-pathway: FMN from riboflavin (ATP route)
Step 1 of 1: riboflavin kinase (EC 2.7.1.26); FAD synthase (EC 2.7.7.2). Genes: DKM44_06015 (A0A2Z3JNU2)
  riboflavin + ATP = FMN + ADP + H(+) [RHEA:14357]
  FMN + ATP + H(+) = FAD + diphosphate [RHEA:17237]
